16bestgem Ectocarpus fasciculatus MALE: glycerol degradation to butanol
Organism: Ectocarpus fasciculatus
6 reactions and 40 genes.

1. 2-Phospho-D-glycerate hydro-lyase (2PGADEHYDRAT-RXN)
   2-phospho-D-glycerate <-> phosphoenolpyruvate + H2O  (cytosol)
   Genes: (E_fasciculatus_M_contig8_17544_1) or (E_fasciculatus_M_contig35_11268_1) or (E_fasciculatus_M_contig31_10402_1) or (E_fasciculatus_M_contig30_10204_1)

2. ATP:pyruvate O2-phosphotransferase (PEPDEPHOS-RXN)
   H+ + phosphoenolpyruvate + ADP -> pyruvate + ATP  (cytosol)
   Genes: (E_fasciculatus_M_contig14_3302_1) or (E_fasciculatus_M_contig3_10091_1) or (E_fasciculatus_M_contig8_17540_1) or (E_fasciculatus_M_contig1_59_1) or (E_fasciculatus_M_contig15_3870_1)

3. 2-Phospho-D-glycerate 2,3-phosphomutase (3PGAREARR-RXN)
   2-phospho-D-glycerate <-> 3-phospho-D-glycerate  (cytosol)
   Genes: (E_fasciculatus_M_contig53_14522_1) or (E_fasciculatus_M_contig23_7692_1) or (E_fasciculatus_M_contig126_2438_1) or (E_fasciculatus_M_contig79_17444_1) or (E_fasciculatus_M_contig85_18099_1) or (E_fasciculatus_M_contig15_3924_1) or (E_fasciculatus_M_contig37_11618_1) or (E_fasciculatus_M_contig264_8821_1) or (E_fasciculatus_M_contig376_11727_1 and E_fasciculatus_M_contig376_11726_1) or (E_fasciculatus_M_contig19_5929_1) or (E_fasciculatus_M_contig79_17444_1 and E_fasciculatus_M_contig170_5067_1)

4. ATP:3-phospho-D-glycerate 1-phosphotransferase (PHOSGLYPHOS-RXN)
   ATP + 3-phospho-D-glycerate <-> 3-phospho-D-glyceroyl phosphate + ADP  (cytosol)
   Genes: (E_fasciculatus_M_contig19_5900_1 and E_fasciculatus_M_contig41_12658_1) or (E_fasciculatus_M_contig1_468_1 and E_fasciculatus_M_contig1_354_1 and E_fasciculatus_M_contig1_355_1) or (E_fasciculatus_M_contig10_566_1) or (E_fasciculatus_M_contig12_2077_1) or (E_fasciculatus_M_contig1_468_1) or (E_fasciculatus_M_contig58_15007_1) or (E_fasciculatus_M_contig4_12412_1) or (E_fasciculatus_M_contig41_12658_1) or (E_fasciculatus_M_contig19_5900_1) or (E_fasciculatus_M_contig18_5405_1) or (E_fasciculatus_M_contig1_355_1) or (E_fasciculatus_M_contig58_15008_1) or (E_fasciculatus_M_contig58_15008_1 and E_fasciculatus_M_contig58_15007_1)

5. D-Glyceraldehyde-3-phosphate:NAD+ oxidoreductase(phosphorylating) (GAPOXNPHOSPHN-RXN)
   D-glyceraldehyde 3-phosphate + phosphate + NAD+ <-> H+ + 3-phospho-D-glyceroyl phosphate + NADH  (cytosol)
   Genes: (E_fasciculatus_M_contig77_17307_1) or (E_fasciculatus_M_contig370_11687_1) or (E_fasciculatus_M_contig233_7847_1) or (E_fasciculatus_M_contig1_441_1) or (E_fasciculatus_M_contig127_2457_1) or (E_fasciculatus_M_contig40_12532_1) or (E_fasciculatus_M_contig2_6486_1) or (E_fasciculatus_M_contig127_2457_1 and E_fasciculatus_M_contig40_12532_1)

6. D-Glyceraldehyde-3-phosphate ketol-isomerase (TRIOSEPISOMERIZATION-RXN)
   D-glyceraldehyde 3-phosphate <-> glycerone phosphate  (cytosol)
   Genes: (E_fasciculatus_M_contig1_468_1) or (E_fasciculatus_M_contig127_2457_1) or (E_fasciculatus_M_contig2_6486_1) or (E_fasciculatus_M_contig89_18311_1)